Amino acid metabolism > degradation > lysine
Pisum sativum, MapMan bin assignment (PLAZA 5.0)

Identifier: 4.2.4
Parent bin: Amino acid metabolism > degradation
Child terms with annotated genes: Amino acid metabolism > degradation > lysine > bifunctional lysine ketoglutarate reductase and saccharopine dehydrogenase (1); Amino acid metabolism > degradation > lysine > piperideine-6-carboxylate dehydrogenase (1); Amino acid metabolism > degradation > lysine > D-2-hydroxyglutarate synthase (2); Amino acid metabolism > degradation > lysine > D-2-hydroxyglutarate dehydrogenase (1)

Amino acid metabolism > degradation > lysine > bifunctional lysine ketoglutarate reductase and saccharopine dehydrogenase (1):
Psat4g019880

Amino acid metabolism > degradation > lysine > piperideine-6-carboxylate dehydrogenase (1):
Psat1g134760

Amino acid metabolism > degradation > lysine > D-2-hydroxyglutarate synthase (2):
Psat0s3244g0040 Psat0s917g0040

Amino acid metabolism > degradation > lysine > D-2-hydroxyglutarate dehydrogenase (1):
- Psat0s3355g0080
